L-threonine degradation via oxydo-reductase pathway in Halomonas nitroreducens

Class: Amino-acid degradation. Proteins placed by automatic annotation (unreviewed entries).

Sub-pathway: glycine from L-threonine
Step 1 of 2: L-threonine 3-dehydrogenase (EC 1.1.1.103). Genes: tdh (EKG36_12085, A0A431V3K2)
  L-threonine + NAD(+) = (2S)-2-amino-3-oxobutanoate + NADH + H(+) [RHEA:13161]
Step 2 of 2: glycine C-acetyltransferase (EC 2.3.1.29). Genes: kbl (EKG36_12080, A0A431V3F7)
  glycine + acetyl-CoA = (2S)-2-amino-3-oxobutanoate + CoA [RHEA:20736]
